A KEGG organism pathway
Organism: Rhodopirellula baltica (Prokaryotes > Bacteria > Planctomycetota > Rhodopirellula)
Genes are placed on KEGG's reference pathway by orthology. The organism may not use every step.

## Genes
  mutS (RB7237): DNA mismatch repair protein MUTS [K03555]
  mutL (RB7883): DNA mismatch repair protein [K03572]
  pcrA (RB6767): ATP-dependent DNA helicase [K03657; EC 5.6.2.4]
  pcrA (RB12363): ATP-dependent DNA helicase [K03657; EC 5.6.2.4]
  xseA (RB3598): exodeoxyribonuclease VII large subunit [K03601; EC 3.1.11.6]
  xseB (RB2146): similar to exodeoxyribonuclease VII small subunit [K03602; EC 3.1.11.6]
  recJ (RB8726): single-strand DNA-specific exonuclease [K07462; EC 3.1.-.-]
  ssb (RB9917): single-strand binding protein [K03111]
  dnaE (RB3103): DNA polymerase III alpha subunit [K02337; EC 2.7.7.7]
  dnaN (RB10108): DNA polymerase III, beta chain [K02338; EC 2.7.7.7]
  dnaX (RB6494): DNA polymerase III gamma and tau subunits [K02343; EC 2.7.7.7]
  RB2871: hypothetical protein [K02340; EC 2.7.7.7]
  holB (RB10816): DNA polymerase III, tau/gamma subunit [K02341; EC 2.7.7.7]
  dnaQ (RB12116): probable DNA polymerase III polC-type [K02342; EC 2.7.7.7]
  ligA (RB10711): DNA ligase [K01972; EC 6.5.1.2]

Name of this pathway: Mismatch repair - Rhodopirellula baltica
KEGG pathway rba03430
Class: Genetic Information Processing > Replication and repair
